MapMan bin: Coenzyme metabolism > tetrahydrofolate metabolism > tetrahydrofolate (THF) interconversions > 5,10-methenyl-THF synthetase
Species: Beta vulgaris subsp. vulgaris
Database: MapMan bin assignment (MapMan store resource 534)
Identifier: 7.5.7.3
Parent bin: Coenzyme metabolism > tetrahydrofolate metabolism > tetrahydrofolate (THF) interconversions

Genes assigned to this bin (1):
- bv1_011960_jaiq
